MapMan bin: Coenzyme metabolism > S-adenosyl methionine (SAM) cycle
Species: Arabidopsis thaliana
Database: MapMan bin assignment (PLAZA 5.0)
Identifier: 7.3
Parent bin: Coenzyme metabolism
Child terms with annotated genes: Coenzyme metabolism > S-adenosyl methionine (SAM) cycle > S-adenosyl methionine synthetase (4); Coenzyme metabolism > S-adenosyl methionine (SAM) cycle > S-adenosyl homocysteine hydrolase (2)

Coenzyme metabolism > S-adenosyl methionine (SAM) cycle > S-adenosyl methionine synthetase (4):
- MTO3 (S-adenosylmethionine synthetase family protein)
- SAM-2 (S-adenosylmethionine synthetase 2)
- MAT3 (methionine adenosyltransferase 3)
- SAM1 (S-adenosylmethionine synthetase 1)

Coenzyme metabolism > S-adenosyl methionine (SAM) cycle > S-adenosyl homocysteine hydrolase (2):
SAHH2, HOG1
